Organism: Physcomitrium patens
Source: MapMan bin assignment (PLAZA 5.0)

Genes assigned to this bin (2):
- LOC112274148 (aspartokinase 2, chloroplastic)
- LOC112274716 (aspartokinase 2, chloroplastic)

MapMan bin: Amino acid metabolism > biosynthesis > aspartate family > aspartate-derived amino acids > aspartate kinase
Identifier: 4.1.2.2.1
Parent bin: Amino acid metabolism > biosynthesis > aspartate family > aspartate-derived amino acids
